One subsystem of Path2Models BMID000000142220, a genome-scale metabolic model of Octadecabacter antarcticus 307: 19 reactions and 16 genes.
The model assigns no subsystems; reactions are grouped by the KEGG pathway of their KEGG reaction, so a group may be only a fragment of its pathway. Arrows are two-way because the pipeline did not curate directions.

reaction | equation | compartment | EC | gene rule | PMID
5,10-methylenetetrahydrofolate,NADPH:dUMP C-methyltransferase | H(+) + (6R)-5,10-methylenetetrahydrofolate + dUMP + NADPH <=> dTMP + NADP(+) + (6S)-5,6,7,8-tetrahydrofolate | intracellular | 2.1.1.148 | OAN307_c15820 | -
5-methyltetrahydrofolate:NADP+ oxidoreductase | H(+) + (6R)-5,10-methylenetetrahydrofolate + NADPH <=> 5-methyltetrahydrofolate(2-) + NADP(+) | intracellular | 1.5.1.20, 1.7.99.5 | OAN307_c23830 or OAN307_c34420 | -
5-Methyltetrahydrofolate:L-homocysteine S-methyltransferase | L-methionine zwitterion + (6S)-5,6,7,8-tetrahydrofolate <=> homocysteine zwitterion + 5-methyltetrahydrofolate(2-) | intracellular | 2.1.1.13, 2.1.1.14 | OAN307_c23840 or OAN307_c33560 or OAN307_c35240 | -
5-methyltetrahydrofolate:NAD+ oxidoreductase | H(+) + NADH(2-) + (6R)-5,10-methylenetetrahydrofolate <=> 5-methyltetrahydrofolate(2-) + NAD(+) | intracellular | 1.5.1.20 | OAN307_c23830 or OAN307_c34420 | -
5-methyltetrahydrofolate:ferredoxin oxidoreductase | 2 H(+) + 2 reduced ferredoxin + (6R)-5,10-methylenetetrahydrofolate <=> 2 oxidized ferredoxin + 5-methyltetrahydrofolate(2-) | intracellular | 1.5.7.1 | OAN307_c23830 or OAN307_c34420 | -
5,10-methylenetetrahydrofolate:NAD+ oxidoreductase | (6R)-5,10-methylenetetrahydrofolate + NAD(+) <=> NADH(2-) + (6R)-5,10-methenyltetrahydrofolate | intracellular | 1.5.1.15, 1.5.1.5 | OAN307_c08980 | -
R04326 | H2O + N(1)-(5-phospho-D-ribosyl)glycinamide(1-) + (6R)-5,10-methenyltetrahydrofolate <=> 2 H(+) + N(2)-formyl-N(1)-(5-phospho-D-ribosyl)glycinamide(2-) + (6S)-5,6,7,8-tetrahydrofolate | intracellular | 2.1.2.2 | OAN307_c33650 | -
10-Formyltetrahydrofolate:5'-phosphoribosylglycinamide formyltransferase | H(+) + N(2)-formyl-N(1)-(5-phospho-D-ribosyl)glycinamide(2-) + (6S)-5,6,7,8-tetrahydrofolate <=> 10-formyltetrahydrofolate(2-) + N(1)-(5-phospho-D-ribosyl)glycinamide(1-) | intracellular | 2.1.2.2 | OAN307_c33650 or OAN307_c08970 or OAN307_c46110 | -
10-Formyltetrahydrofolate:5'-phosphoribosyl-5-amino-4-imidazolecarboxamide formyltransferase | 10-formyltetrahydrofolate(2-) + 5-amino-1-(5-phospho-D-ribosyl)imidazole-4-carboxamide(2-) <=> 5-formamido-1-(5-phospho-D-ribosyl)imidazole-4-carboxamide(2-) + (6S)-5,6,7,8-tetrahydrofolate | intracellular | 2.1.2.3 | OAN307_c46110 or OAN307_c08970 or OAN307_c33650 | -
5,10-Methylenetetrahydrofolate:glycine hydroxymethyltransferase | (6R)-5,10-methylenetetrahydrofolate + H2O + glycine <=> L-serine + (6S)-5,6,7,8-tetrahydrofolate | intracellular | 2.1.2.1 | OAN307_c37120 or OAN307_c32590 or OAN307_c42340 | -
S-aminomethyldihydrolipoylprotein:(6S)-tetrahydrofolate aminomethyltransferase (ammonia-forming) | NH4(+) + dihydrolipoylprotein + (6R)-5,10-methylenetetrahydrofolate <=> (6S)-5,6,7,8-tetrahydrofolate + S(8)-aminomethyldihydrolipoylprotein | intracellular | 2.1.2.10 | OAN307_c32590 or OAN307_c42340 or OAN307_c37120 | -
10-Formyltetrahydrofolate:L-methionyl-tRNA N-formyltransferase | (6S)-5,6,7,8-tetrahydrofolate + N-formylmethionyl-tRNA(fMet) <=> 10-formyltetrahydrofolate(2-) + Met-tRNA(Met) | intracellular | 2.1.2.9 | OAN307_c02870 | -
5,10-Methenyltetrahydrofolate 5-hydrolase (decyclizing) | H2O + (6R)-5,10-methenyltetrahydrofolate <=> H(+) + 10-formyltetrahydrofolate(2-) | intracellular | 3.5.4.9, 6.3.4.3 | OAN307_c08980 | -
Formate:tetrahydrofolate ligase (ADP-forming) | ATP + formate + (6S)-5,6,7,8-tetrahydrofolate <=> 10-formyltetrahydrofolate(2-) + ADP + phosphate | intracellular | 3.5.4.9, 6.3.4.3 | OAN307_c08970 or OAN307_c33650 or OAN307_c46110 | -
5-Formiminotetrahydrofolate:L-glutamate N-formiminotransferase | L-glutamate + 5-formimidoyltetrahydrofolate(2-) <=> N-formimidoyl-L-glutamate(1-) + (6S)-5,6,7,8-tetrahydrofolate | intracellular | 2.1.2.5, 4.3.1.4 | OAN307_c42070 | -
5,10-Methylenetetrahydrofolate:D-alanine 2-hydroxymethyltransferase | D-alanine zwitterion + (6R)-5,10-methylenetetrahydrofolate + H2O <=> 2-methylserine zwitterion + (6S)-5,6,7,8-tetrahydrofolate | intracellular | 2.1.2.7 | OAN307_c32590 or OAN307_c37120 or OAN307_c42340 | -
5,10-methylenetetrahydrofolate:NADP+ oxidoreductase | (6R)-5,10-methylenetetrahydrofolate + NADP(+) <=> (6R)-5,10-methenyltetrahydrofolate + NADPH | intracellular | 1.5.1.5 | OAN307_c08980 | -
5-Formyltetrahydrofolate cyclo-ligase (ADP-forming) | H(+) + ATP + 5-Formyltetrahydrofolate <=> H(+) + (6R)-5,10-methenyltetrahydrofolate + ADP + phosphate | intracellular | 6.3.3.2 | OAN307_c14690 | -
S-Aminomethyldihydrolipoylprotein:(6S)-tetrahydrofolate aminomethyltransferase (ammonia-forming) | H2O + (6R)-5,10-methenyltetrahydrofolate <=> H(+) + 5-Formyltetrahydrofolate | intracellular | 2.1.2.10 | OAN307_c32590 or OAN307_c42340 | -

Subsystem: One carbon pool by folate